Pathway: Selenocompound metabolism - Synechocystis sp. PCC 6803
KEGG pathway syz00450
Organism: Synechocystis sp. PCC 6803 (Prokaryotes > Bacteria > Cyanobacteriota > Synechocystis)
The steps and any description are KEGG's general ones. This genome's genes are matched to them by orthology.
Class: Metabolism > Metabolism of other amino acids

Reactions:
L-Selenocysteine => L-Alanine + Hydrogen selenide. L-Selenocysteine + Reduced acceptor <=> Hydrogen selenide + L-Alanine + Acceptor (R03599, EC 4.4.1.16). Catalysed by cysteine desulfurase / selenocysteine lyase: nifS (MYO_126080).
Selenate => Adenylyl selenate. ATP + Selenate <=> Diphosphate + Adenylyl selenate (R04929, EC 2.7.7.4). Catalysed by sulfate adenylyltransferase: met3 (MYO_117780).
Selenohomocysteine => L-Selenomethionine. Selenohomocysteine + 5-Methyltetrahydropteroyltri-L-glutamate <=> L-Selenomethionine + Tetrahydropteroyltri-L-glutamate (R09365, EC 2.1.1.13). Catalysed by 5-methyltetrahydrofolate--homocysteine methyltransferase: metH (MYO_125000).
L-Selenomethionine => Selenomethionyl-tRNA(Met). ATP + L-Selenomethionine + tRNA(Met) <=> AMP + Diphosphate + Selenomethionyl-tRNA(Met) (R04773, EC 6.1.1.10). Catalysed by methionyl-tRNA synthetase: metS (MYO_124330).
Selenite => Hydrogen selenide. Hydrogen selenide + 3 NADP+ + 3 H2O <=> Selenite + 3 NADPH + 5 H+ (R03596, EC 1.8.1.9). Catalysed by thioredoxin reductase (NADPH): MYO_131960.
Methylselenic acid => Methaneselenol. 2 NADPH + 2 H+ + Methylselenic acid <=> 2 NADP+ + 2 H2O + Methaneselenol (R09372, EC 1.8.1.9). Catalysed by thioredoxin reductase (NADPH): MYO_131960.
